Organism: Setaria viridis
Source: MapMan bin assignment (PLAZA 5.0)

Genes assigned to this bin (1):
- LOC117850354 (plastid division protein CDP1, chloroplastic)

MapMan bin: Cell cycle organisation > organelle division > plastid division > FtsZ ring placement > assembly regulator (PARC6)
Identifier: 13.6.1.2.6
Parent bin: Cell cycle organisation > organelle division > plastid division > FtsZ ring placement
